indole-3-acetate biosynthesis II

Organism: Zea mays P39
Source: MaizeGDB_E2P2_P39 E2P2 pathway table (computationally predicted pathway/genome database)
The source copy stores no step order; order and directions below are inferred from shared metabolites.

Steps:
1. L-tryptophan + 2-oxoglutarate <=> (indol-3-yl)pyruvate + L-glutamate (EC 2.6.1.27; TRYPTOPHAN-AMINOTRANSFERASE-RXN)
   enzyme: tryptophan transaminase, encoded by Zm00040ab130120, Zm00040ab130660, Zm00040ab147160, Zm00040ab300080, Zm00040ab301710, Zm00040ab358420, Zm00040ab358710
2. (indol-3-yl)pyruvate + NADPH + dioxygen + H+ => (indol-3-yl)acetate + CO2 + NADP+ + H2O (EC 1.14.13.168; RXNDQC-2)
   enzyme: indole-3-pyruvate monooxygenase, encoded by Zm00040ab005160, Zm00040ab032250, Zm00040ab033090, Zm00040ab033100, Zm00040ab094430, Zm00040ab103630, Zm00040ab105100, Zm00040ab105110, Zm00040ab126990, Zm00040ab145090, Zm00040ab168900, Zm00040ab179590, Zm00040ab179600, Zm00040ab179610, Zm00040ab237750, Zm00040ab281780, Zm00040ab325680, Zm00040ab354410, Zm00040ab385670, Zm00040ab421210, Zm00040ab435280, Zm00040ab446730
3. (E)-indol-3-ylacetaldoxime => (indole-3-yl)acetonitrile + H2O (EC 4.8.1.3; RXN-19838)
   enzyme: indoleacetaldoxime dehydratase, encoded by Zm00040ab360820
4. (indole-3-yl)acetonitrile + 2 H2O => (indol-3-yl)acetate + ammonium (EC 3.5.5.1; RXN-1404)
   enzyme: nitrilase, encoded by Zm00040ab198040, Zm00040ab265140, Zm00040ab435500
5. (indol-3-yl)acetamide + H2O => (indol-3-yl)acetate + ammonium (EC 3.5.1.4; RXNN-404)
   enzyme: amidase, encoded by Zm00040ab057850, Zm00040ab116720, Zm00040ab231200, Zm00040ab272290

Genes (37): Zm00040ab130120, Zm00040ab130660, Zm00040ab147160, Zm00040ab300080, Zm00040ab301710, Zm00040ab358420, Zm00040ab358710, Zm00040ab005160, Zm00040ab032250, Zm00040ab033090, Zm00040ab033100, Zm00040ab094430, Zm00040ab103630, Zm00040ab105100, Zm00040ab105110, Zm00040ab126990, Zm00040ab145090, Zm00040ab168900, Zm00040ab179590, Zm00040ab179600, Zm00040ab179610, Zm00040ab237750, Zm00040ab281780, Zm00040ab325680, Zm00040ab354410, Zm00040ab385670, Zm00040ab421210, Zm00040ab435280, Zm00040ab446730, Zm00040ab360820, Zm00040ab198040, Zm00040ab265140, Zm00040ab435500, Zm00040ab057850, Zm00040ab116720, Zm00040ab231200, Zm00040ab272290

Identifier: PWY-581
Synonyms: auxin biosynthesis; indole-3-acetic acid biosynthesis; IAA de novo synthesis; IAA biosynthesis II
Pathway class: Auxin Biosynthesis
Linked pathways: (1S,2R)-1-C-(indol-3-yl)glycerol 3-phosphate -> L-tryptophan biosynthesis
Evidence in the reference record: experimental
References: PMID 18394997, 18394996, 11209081, 11069706, 8234297

Summary (from the reference record of this pathway):
The phytohormone family of auxins regulates many plant biological processes including cell division, elongation, differentiation, root initiation, tropic responses, flowering, fruit ripening, and senescence [PMID 15749753]. Indole-3-acetic acid (IAA) is the most abundant natural plant auxin. Several tryptophan-dependent pathways have been proposed for the biosynthesis of IAA in plants over the years. While it is now believed that the main pathway consists of only two steps (see indole-3-acetate biosynthesis I), this diagram describes the various other proposals and observations. In addition, acumulation of IAA in Arabidopsis mutants which have tryptophan synthesis blocked at different steps suggests that IAA can be synthesized by a tryptophan independent route. Indole-3-glycerol phosphate is the branching point of the tryptophan independent route [PMID 8234297, 11069706]. IAA can be conjugated to a number of amino acids and other functional groups (see superpathway of indole-3-acetate conjugate biosynthesis). In some cases, these conjugates can be cleaved to release free IAA as well (see indole-3-acetate activation I and indole-3-acetate activation II). Some bacterial plant pathogens, such as Agrobacteria, which carry IAA biosynthesis enzymes on the Ti-plasmid, also produce IAA in a different pathway. One such pathway includes the connversion of tryptophan to indoleacetamide (IAM) and then to IAA through the activity of an IAM hydrolase (see indole-3-acetate biosynthesis III (bacteria) and indole-3-acetate biosynthesis IV (bacteria)). Although the full bacterial pathway is not present in plants, IAM and IAM hydrolase activity have been detected in Arabidopsis thaliana and a number of other plant species, including rice, wheat, and pea (see references in [PMID 17555521].
